L-valine degradation in Shimia haliotis

Class: Amino-acid degradation. Proteins placed by automatic annotation (unreviewed entries).

Member: 3-hydroxyisobutyrate dehydrogenase (EC 1.1.1.31). Genes: SAMN04488036_101924 (A0A1I4BAX2)
  3-hydroxy-2-methylpropanoate + NAD(+) = 2-methyl-3-oxopropanoate + NADH + H(+) [RHEA:17681]
